Galactose metabolism in Candidatus Nanopelagicus abundans

Class: Carbohydrate metabolism. Proteins placed by automatic annotation (unreviewed entries).

Member: UDP-glucose--hexose-1-phosphate uridylyltransferase (EC 2.7.7.12). Genes: B1sIIB91_01600 (A0A249L3G0)
  alpha-D-galactose 1-phosphate + UDP-alpha-D-glucose = alpha-D-glucose 1-phosphate + UDP-alpha-D-galactose [RHEA:13989]
Member: UDP-glucose 4-epimerase (EC 5.1.3.2). Genes: B1sIIB91_05440 (A0A249L5E3)
  UDP-alpha-D-glucose = UDP-alpha-D-galactose [RHEA:22168]
